DUMP biosynthesis in Podiceps cristatus

Class: Pyrimidine metabolism. Proteins placed by automatic annotation (unreviewed entries).

Sub-pathway: dUMP from dCTP (dUTP route)
Step 2 of 2: dUTP diphosphatase (EC 3.6.1.23). Genes: N338_08691 (A0A094KMQ6)
  dUTP + H2O = dUMP + diphosphate + H(+) [RHEA:10248]

Not placed at a step:
Other members. Genes: N338_00570 (A0A094L402)
